One subsystem of EMBL GEMs Marinobacter zhejiangensis CGMCC 1 7061, a genome-scale metabolic model of Marinobacter zhejiangensis CGMCC 1 7061: 7 reactions and 3 genes.
The model file names no subsystems; reactions are grouped by the subsystem or pathway that their identifiers have in BiGG, VMH, KEGG or MetaCyc, so a group may be only a fragment of its pathway.

reaction | equation | compartment | EC | gene rule | PMID
Dihydroxy acid dehydratase  2 3 dihydroxy 3 methylpentanoate | (R)-2,3-Dihydroxy-3-methylpentanoate => H2O + R 2 Oxo 3 methylpentanoate | cytosol | - | - | -
Isoleucine dehydrogenase | H2O + L-Isoleucine + NAD+ <=> H+ + NADH + Ammonium + R 2 Oxo 3 methylpentanoate | cytosol | 1.4.1.20, 1.4.1.9 | WP_092022635.1 | -
Histidinol phosphate transaminase | L-Glutamate + 3-(Imidazol-4-yl)-2-oxopropyl phosphate => 2-Oxoglutarate + H+ + L-Histidinol phosphate | cytosol | 2.6.1.9 | WP_092021545.1 | -
5 deoxyribos 5 ylhomocysteinase | H2O + S-Ribosyl-L-homocysteine => L-Homocysteine + D-Ribose | cytosol | 4.4.1.21 | - | -
2 keto 4 methylthiobutyrate transamination | L-Aspartate + 2-keto-4-methylthiobutyrate => L-Methionine + Oxaloacetate | cytosol | - | - | -
L methionine S oxide reductase  H2O2 | Hydrogen peroxide + L-Methionine => H2O + L Methionine S oxide | cytosol | - | WP_092020626.1 | -
L methionine S oxide reductase  trdrd | Reduced thioredoxin + L Methionine S oxide => H2O + L-Methionine + Oxidized thioredoxin | cytosol | 1.8.4.13, 1.8.4.14 | WP_092020626.1 | -

Genes: WP_092021545.1, WP_092022635.1, WP_092020626.1

Subsystem: Amino acids and related molecules